Proteasome - Streptomyces genisteinicus
KEGG pathway sgj03050
Organism: Streptomyces genisteinicus (Prokaryotes > Bacteria > Actinomycetota > Streptomyces)
Genes are placed on KEGG's reference pathway by orthology. The organism may not use every step.
Class: Genetic Information Processing > Folding, sorting and degradation

The proteasome is a protein-destroying apparatus involved in many essential cellular functions, such as regulation of cell cycle, cell differentiation, signal transduction pathways, antigen processing for appropriate immune responses, stress signaling, inflammatory responses, and apoptosis. It is capable of degrading a variety of cellular proteins in a rapid and timely fashion and most substrate proteins are modified by ubiquitin before their degradation by the proteasome. The proteasome is a large protein complex consisting of a proteolytic core called the 20S particle and ancillary factors that regulate its activity in various ways. The most common form is the 26S proteasome containing one 20S core particle and two 19S regulatory particles that enable the proteasome to degrade ubiquitinated proteins by an ATP-dependent mechanism. Another form is the immunoproteasome containing two 11S regulatory particles, PA28 alpha and PA28 beta, which are induced by interferon gamma under the conditions of intensified immune response. Other regulatory particles include PA28 gamma and PA200. Although PA28 gamma also belongs to a family of activators of the 20S proteasome, it is localized within the nucleus and forms a homoheptamer. PA28 gamma has been implicated in the regulation of cell cycle progression and apoptosis. PA200 has been identified as a large nuclear protein that stimulates proteasomal hydrolysis of peptides.

## Genes
* arc (IAG43_05590): proteasome ATPase [K13527]
* prcA (IAG43_05570): proteasome subunit alpha [K03432; EC 3.4.25.1]
* prcB (IAG43_05575): proteasome subunit beta [K03433; EC 3.4.25.1]
